One subsystem of AGORA2 Bacteroides acidifaciens ERR2221207, a genome-scale metabolic model of Bacteroides acidifaciens ERR2221207, version 2.01: 3 reactions and 7 genes.

- Acetyl-CoA + ATP + Bicarbonate -> ADP + H+ + Malonyl-CoA + phosphate in the cytosol. Acetyl Coenzyme A Carboxylase (EC 6.4.1.2), encoded by ERR2221207.contigs.RAST.CDS.2395.
- acyl carrier protein + Malonyl-CoA <-> CoA + Malonyl-[acyl-carrier protein] in the cytosol. Malonyl Coenzyme A-Acp Transacylase (EC 2.3.1.85), encoded by ERR2221207.contigs.RAST.CDS.777.
- acyl carrier protein + Acetyl-CoA <-> Acetyl-ACP + CoA in the cytosol. Acetyl Coenzyme A Acp Transacylase (EC 2.3.1.38), encoded by ERR2221207.contigs.RAST.CDS.3504 and (ERR2221207.contigs.RAST.CDS.2385 or ERR2221207.contigs.RAST.CDS.2386 or ERR2221207.contigs.RAST.CDS.425 or ERR2221207.contigs.RAST.CDS.880).

Subsystem: Fatty acid oxidation